Chorismate biosynthesis in Pontibaca methylaminivorans

Class: Metabolic intermediate biosynthesis. Proteins placed by automatic annotation (unreviewed entries).

Sub-pathway: chorismate from D-erythrose 4-phosphate and phosphoenolpyruvate
Step 2 of 7: 3-dehydroquinate synthase (EC 4.2.3.4). Genes: aroB (SAMN05421849_0595, A0A1R3WHQ8)
  7-phospho-2-dehydro-3-deoxy-D-arabino-heptonate = 3-dehydroquinate + phosphate [RHEA:21968]
Step 3 of 7: 3-dehydroquinate dehydratase (EC 4.2.1.10). Genes: aroQ (SAMN05421849_0267, A0A1R3WDC0)
  3-dehydroquinate = 3-dehydroshikimate + H2O [RHEA:21096]
Step 4 of 7: shikimate dehydrogenase (NADP(+)) (EC 1.1.1.25). Genes: aroE (SAMN05421849_1390, A0A1R3WRJ7)
  shikimate + NADP(+) = 3-dehydroshikimate + NADPH + H(+) [RHEA:17737]
Step 5 of 7: shikimate kinase (EC 2.7.1.71). Genes: aroK (SAMN05421849_0596, A0A1R3WF94)
  shikimate + ATP = 3-phosphoshikimate + ADP + H(+) [RHEA:13121]
Step 6 of 7: 3-phosphoshikimate 1-carboxyvinyltransferase (EC 2.5.1.19). Genes: aroA (SAMN05421849_0805, A0A1R3WIG5)
  3-phosphoshikimate + phosphoenolpyruvate = 5-O-(1-carboxyvinyl)-3-phosphoshikimate + phosphate [RHEA:21256]
Step 7 of 7: chorismate synthase (EC 4.2.3.5). Genes: aroC (SAMN05421849_0622, A0A1R3WG24)
  5-O-(1-carboxyvinyl)-3-phosphoshikimate = chorismate + phosphate [RHEA:21020]
